A KEGG organism pathway
Organism: Thiocystis violascens (Prokaryotes > Bacteria > other Gammaproteobacteria > Thiocystis)
Derived from the reference map by orthology, which does not show that the pathway is active here.

## Reactions
3-Oxohexanoyl-CoA <=> Butanoyl-CoA + Acetyl-CoA. Acetyl-CoA + Butanoyl-CoA <=> CoA + 3-Oxohexanoyl-CoA (R01177, EC 2.3.1.9). Catalysed by acetyl-CoA C-acetyltransferase: Thivi_3439.
Acetoacetyl-CoA <=> Acetyl-CoA. 2 Acetyl-CoA <=> CoA + Acetoacetyl-CoA (R00238, EC 2.3.1.9). Catalysed by acetyl-CoA C-acetyltransferase: Thivi_3439.
Hexadecanoic acid <=> Palmitoyl-CoA. ATP + Hexadecanoic acid + CoA <=> AMP + Palmitoyl-CoA + Diphosphate (R01280, EC 6.2.1.3). Catalysed by long-chain-fatty-acid---CoA ligase: Thivi_0989, Thivi_3753.
Acyl-carrier protein + Long-chain fatty acid <=> Long-chain acyl-[acyl-carrier protein]. ATP + Long-chain fatty acid + Acyl-carrier protein <=> AMP + Diphosphate + Long-chain acyl-[acyl-carrier protein] (R01406, EC 6.2.1.20). Catalysed by acyl-[acyl-carrier-protein]-phospholipid O-acyltransferase / long-chain-fatty-acid--[acyl-carrier-protein] ligase: Thivi_3619.

Name of this pathway: Fatty acid degradation - Thiocystis violascens
KEGG pathway tvi00071
Class: Metabolism > Lipid metabolism

## Modules complete in this genome
beta-Oxidation, acyl-CoA synthesis (M00086)
